Aminobenzoate degradation - Acetobacter oryzoeni
KEGG pathway aoy00627
Organism: Acetobacter oryzoeni (Prokaryotes > Bacteria > Alphaproteobacteria > Acetobacter)
Genes are placed on KEGG's reference pathway by orthology. The organism may not use every step.
Class: Metabolism > Xenobiotics biodegradation and metabolism

Reactions
* 4-Hydroxyphenylglyoxylate => 4-Hydroxybenzaldehyde. 4-Hydroxyphenylglyoxylate <=> 4-Hydroxybenzaldehyde + CO2 (R02672, EC 4.1.1.7). Catalysed by benzoylformate decarboxylase: EOV40_001930.
* alpha-Oxo-benzeneacetic acid => Benzaldehyde. alpha-Oxo-benzeneacetic acid <=> Benzaldehyde + CO2 (R01764, EC 4.1.1.7). Catalysed by benzoylformate decarboxylase: EOV40_001930.
* Benzonitrile => Benzoate. Benzonitrile + 2 H2O <=> Benzoate + Ammonia (R05591, EC 3.5.5.1). Catalysed by nitrilase: EOV40_011580, EOV40_013410, EOV40_014145, EOV40_014305.
